Biosynthesis of unsaturated fatty acids - Pseudoduganella chitinolytica
KEGG pathway tct01040
Organism: Pseudoduganella chitinolytica (Prokaryotes > Bacteria > Betaproteobacteria > Pseudoduganella)
Derived from the reference map by orthology, which does not show that the pathway is active here.
Class: Metabolism > Lipid metabolism

Reactions
  Palmitoyl-CoA => Hexadecanoic acid. Palmitoyl-CoA + H2O <=> CoA + Hexadecanoic acid (R01274, EC 3.1.2.2, 3.1.2.-). Catalysed by acyl-CoA thioesterase I: PX653_06900; acyl-CoA thioesterase: PX653_20075.
  Stearoyl-CoA => Oleoyl-CoA. Stearoyl-CoA + 2 Ferrocytochrome b5 + Oxygen + 2 H+ <=> Oleoyl-CoA + 2 Ferricytochrome b5 + 2 H2O (R02222, EC 1.14.19.1). Catalysed by stearoyl-CoA desaturase (Delta-9 desaturase): PX653_24725, PX653_24730, PX653_24785, PX653_27610.
  Palmitoyl-CoA => Palmitoleoyl-CoA. Palmitoyl-CoA + 2 Ferrocytochrome b5 + Oxygen + 2 H+ <=> Palmitoleoyl-CoA + 2 Ferricytochrome b5 + 2 H2O (R12173, EC 1.14.19.1). Catalysed by stearoyl-CoA desaturase (Delta-9 desaturase): PX653_24725, PX653_24730, PX653_24785, PX653_27610.
